A KEGG organism pathway
Organism: Dermatophagoides pteronyssinus (European house dust mite) (Eukaryotes > Animals > other Arthropods > Chelicerates)
Projected from a reference pathway through KEGG orthologs, so not all of it need apply to this organism.

## Genes
Egfr (113792070): epidermal growth factor receptor-like isoform X1 [K04361; EC 2.7.10.1]
113796232: lysosome membrane protein 2-like [K13885]
113796247: sensory neuron membrane protein 2-like [K13885]
113796528: scavenger receptor class B member 1-like isoform X1 [K13885]
113797991: tetraspanin-18-like [K06508]
113795677: lysosome-associated membrane glycoprotein 1-like [K06528]
ALiX (113799318): programmed cell death 6-interacting protein-like [K12200]
Ist1 (113789741): IST1 homolog [K19476]
113796499: charged multivesicular body protein 1b-like [K12197]
Chmp1 (113797101): charged multivesicular body protein 1b-like [K12197]
shrb (113799612): charged multivesicular body protein 4c-like isoform X1 [K12194]
113793313: charged multivesicular body protein 7-like [K15053]
Vps4 (113790342): vacuolar protein sorting-associated protein 4B-like [K12196]
113797298: CD63 antigen-like [K06497]
TSG101 (113797963): tumor susceptibility gene 101 protein-like [K12183]

The pathway described above: Virion - Hepatitis viruses - Dermatophagoides pteronyssinus (European house dust mite)
KEGG pathway dpte03272
Class: Genetic Information Processing > Information processing in viruses
